Organism: Oryza barthii
Source: ObarthiiCyc enzyme list, placed on PMN pathways by enzyme name (computationally predicted pathway/genome database)

Reactions in order:
1. S-adenosyl-L-methionine + an L-histidine-[translation elongation factor 2] => a 2-[(3S)-3-amino-3-carboxypropyl]-L-histidine-[translation elongation factor 2] + S-methyl-5'-thioadenosine + H+ (EC 2.5.1.108)
   enzyme: 2-(3-amino-3-carboxypropyl)histidine synthase, encoded by OBART11G09090, OBART02G37170, OBART06G23670
2. 4 S-adenosyl-L-methionine + a 2-[(3S)-3-amino-3-carboxypropyl]-L-histidine-[translation elongation factor 2] => a diphthine methyl ester-[translation elongation factor 2] + 4 S-adenosyl-L-homocysteine + 3 H+ (EC 2.1.1.314)
   enzyme: diphthine synthase, encoded by OBART03G17630
3. a diphthine methyl ester-[translation elongation factor 2] + H2O => a diphthine-[translation elongation factor 2] + methanol + H+ (EC 3.1.1.97)
   enzyme: methylated diphthine methylhydrolase, encoded by OBART04G18190
4. a diphthine-[translation elongation factor 2] + ammonium + ATP => H+ + a diphthamide-[translation elongation factor 2] + AMP + diphosphate (EC 6.3.1.14)
   no enzyme is linked to this step in the database

Genes (5): OBART11G09090, OBART02G37170, OBART06G23670, OBART03G17630, OBART04G18190

Pathway name: diphthamide biosynthesis II (eukaryotes)

Identifier: PWY-7546
Pathway class: Diphthamide Biosynthesis
Evidence in the reference record: computational
